Organism: Spirosoma terrae. Proteins placed by automatic annotation (unreviewed entries).

Sub-pathway: acetyl-CoA from acetate
Step 1 of 2: acetate kinase (EC 2.7.2.1). Genes: ackA (GK108_20290, A0A6L9L9F0)
  acetate + ATP = acetyl phosphate + ADP [RHEA:11352]
Step 2 of 2: phosphate acetyltransferase (EC 2.3.1.8). Genes: pta (GK108_20285, A0A6L9L9J5)
  acetyl-CoA + phosphate = acetyl phosphate + CoA [RHEA:19521]

Pathway: acetyl-CoA biosynthesis (metabolic intermediate biosynthesis) in Spirosoma terrae.
